Beta-alanine biosynthesis I

Organism: Vigna unguiculata
Source: Plant Reactome R-VUN-1119567; GO: beta-alanine biosynthetic process (GO:0019483)

Inferred computationally, by protein orthology, from the curated rice pathway; names of forms and residue numbers follow that pathway's proteins.

Part of: Amino acid biosynthesis

Steps, following the curated links (steps without a link are placed after those that make their inputs):

Step 1: Conversion of spermidine to spermine
Inputs: SPM + H2O2 + 3-aminopropionaldehyde
Outputs: O2 + SPN + H2O
Location: cytosol
Catalysed by: Homologues of PAO1 [plasma membrane], spermine oxidase activity (EC 1.5.3.16)
Where:
  SPM = spermidine(3+)
  3-aminopropionaldehyde = 3-aminopropanal
  SPN = spermine(4+)
  Homologues of PAO1 = any of Vigun03g391800.v1.2, Vigun09g033000.v1.2

Step 2: Conversion of spermine to spermidine
Inputs: SPN + O2 + H2O
Outputs: SPM + H2O2 + 3-aminopropionaldehyde
Location: cytosol
Catalysed by: Homologues of PAO6 [plasma membrane], spermine oxidase activity (EC 1.5.3.16)
Where:
  Homologues of PAO6 = any of Vigun01g024900.v1.2, Vigun11g214600.v1.2

Step 3: Conversion of spermidine to 1,3-diaminopropane
Inputs: H2O + hydrogen acceptor + SPM
Outputs: hydrogen donor + 4-aminobutanal + 1,3-diaminopropane
Location: cytosol
Catalysed by: Homologues of PAO6 [plasma membrane], obsolete spermidine oxidase (propane-1,3-diamine-forming) activity (EC 1.5.3.14)
Where:
  1,3-diaminopropane = trimethylenediamine
Leads to: step 4

Step 4: Conversion of 1,3-diaminopropane to 3-aminopropionaldehyde
Inputs: 1,3-diaminopropane + H2O + O2
Outputs: 3-aminopropionaldehyde + NH3 + H2O2
Location: cytosol
Catalysed by: Homologues of Amine oxidase, primary methylamine oxidase activity (EC 1.4.3.21)
Where:
  Homologues of Amine oxidase = any of Vigun07g240500.v1.2, Vigun03g430500.v1.2, Vigun07g240600.v1.2, Vigun07g240800.v1.2, Vigun02g046800.v1.2, Vigun03g430600.v1.2
Leads to: step 5

Step 5: Conversion of 3-aminopropionaldehyde to beta-alanine
Inputs: 3-aminopropionaldehyde + NAD(P)+ + H2O
Outputs: b-Ala + NAD(P)H
Location: cytosol
Catalysed by: Aldehyde dehydrogenase, aldehyde dehydrogenase (NAD+) activity (EC 1.2.1.3)
Where:
  NAD(P)+ = any of NAD+, NADP+
  b-Ala = beta-alanine zwitterion
  NAD(P)H = any of NADH, NADPH
  Aldehyde dehydrogenase = any of Vigun09g038900.v1.2, Homologues of Aldehyde dehydrogenase
  Homologues of Aldehyde dehydrogenase = any of Vigun03g262100.v1.2, Vigun11g160800.v1.2, Vigun05g262200.v1.2
Leads on, in another pathway, to: Beta-alanine methylation (in Beta-alanine betaine biosynthesis); Beta-alanine betaine biosynthesis

Genes (14): Vigun01g024900.v1.2, Vigun02g046800.v1.2, Vigun03g262100.v1.2, Vigun03g391800.v1.2, Vigun03g430500.v1.2, Vigun03g430600.v1.2, Vigun05g262200.v1.2, Vigun07g240500.v1.2, Vigun07g240600.v1.2, Vigun07g240800.v1.2, Vigun09g033000.v1.2, Vigun09g038900.v1.2, Vigun11g160800.v1.2, Vigun11g214600.v1.2